Organism: Triticum turgidum
Source: MapMan bin assignment (PLAZA 5.0)

Genes assigned to this bin (4):
TRITD2Av1G293430, TRITD2Av1G134810, TRITD2Bv1G151150, TRITD2Bv1G262960

MapMan bin: Protein modification > phosphorylation > TKL protein kinase superfamily > URK kinase families > protein kinase (URK-1)
Identifier: 18.4.1.29.1
Parent bin: Protein modification > phosphorylation > TKL protein kinase superfamily > URK kinase families
